Organism: Acer truncatum
Source: MapMan bin assignment (PLAZA 5.0)

Complex (4):
Atru.chr3.2620, Atru.chr3.3397, Atru.chr3.3399, Atru.chr5.3318

Complex (5):
Atru.chr7.1780, Atru.chr7.1779, Atru.chr6.1424, Atru.chr6.2869, Atru.chr10.1798

Complex (6):
Atru.chr4.1140, Atru.chr4.1215, Atru.chr7.2306, Atru.chr8.841, Atru.chr9.2347, Atru.chr9.780

MapMan bin: Chromatin organisation > nucleosome remodeling > ISWI chromatin remodeling complexes
Identifier: 12.4.2
Parent bin: Chromatin organisation > nucleosome remodeling
Child terms with annotated genes: Chromatin organisation > nucleosome remodeling > ISWI chromatin remodeling complexes > ISWI-CDM complex (4); Chromatin organisation > nucleosome remodeling > ISWI chromatin remodeling complexes > ISWI-CRA complex (5); Chromatin organisation > nucleosome remodeling > ISWI chromatin remodeling complexes > ISWI-CDD complex (6)
